S-adenosylmethioninamine biosynthesis in Herbidospora solisilvae

Class: Amine and polyamine biosynthesis. Proteins placed by automatic annotation (unreviewed entries).

Sub-pathway: S-adenosylmethioninamine from S-adenosyl-L-methionine
Step 1 of 1: adenosylmethionine decarboxylase (EC 4.1.1.50). Genes: speD (GT755_21740, A0A7C9J4B4), speD (GT755_35410, A0A7C9J833)
  S-adenosyl-L-methionine + H(+) = S-adenosyl 3-(methylsulfanyl)propylamine + CO2 [RHEA:15981]
